A KEGG organism pathway
Organism: Haemaphysalis longicornis (longhorned tick) (Eukaryotes > Animals > other Arthropods > Chelicerates)
Projected from a reference pathway through KEGG orthologs, so not all of it need apply to this organism.
Only part of this genome's gene assignments is listed here.

## Reactions
* Nicotinate D-ribonucleotide => Nicotinate D-ribonucleoside. Nicotinate D-ribonucleotide + H2O <=> Nicotinate D-ribonucleoside + Orthophosphate (R03346, EC 3.1.3.5). Catalysed by 5'-nucleotidase: 144155014, Nt5b (144156030).
* NAD+ => Nicotinamide. NAD+ + Histone N6-acetyl-L-lysine + H2O <=> Nicotinamide + Histone-L-lysine + O-Acetyl-ADP-ribose + H+ (R10633, EC 2.3.1.286). Catalysed by NAD-dependent protein deacetylase sirtuin 5: Sirt4 (144155036).
* NAD+ => Nicotinamide. NAD+ + Protein N6-acetyl-L-lysine + H2O <=> Nicotinamide + Protein lysine + O-Acetyl-ADP-ribose + H+ (R10634, EC 2.3.1.286). Catalysed by NAD-dependent protein deacetylase sirtuin 5: Sirt4.
* NAD+ <=> NADP+. NADPH + NAD+ + H+ <=> NADP+ + NADH + H+ (R13176, EC 7.1.1.1). Catalysed by proton-translocating NAD(P)+ transhydrogenase: 144152300.
* Nicotinamide D-ribonucleotide => Nicotinamide-beta-riboside. Nicotinamide D-ribonucleotide + H2O <=> Nicotinamide-beta-riboside + Orthophosphate (R02323, EC 3.1.3.5). Catalysed by 5'-nucleotidase: 144155014, Nt5b.

The pathway described above: Nicotinate and nicotinamide metabolism - Haemaphysalis longicornis (longhorned tick)
KEGG pathway hlg00760
Class: Metabolism > Metabolism of cofactors and vitamins
